One subsystem of Lactobacillus parakefiri strain KR (Tjmoutinho/Lactobacillus), a genome-scale metabolic model of Lentilactobacillus parakefiri: 12 reactions and 12 genes.
The model file names no subsystems; reactions are grouped by the subsystem or pathway that their identifiers have in BiGG, VMH, KEGG or MetaCyc, so a group may be only a fragment of its pathway.

reaction | equation | compartment | EC | gene rule | PMID
CDP-3,6-dideoxy-D-glucose 2-epimerase | CDPparatose <-> CDPtyvelose | cytosol | 5.1.3.10 | 152332_._5_._peg_._1460 | -
N-Acetyl-D-glucosamine-6-phosphate amidohydrolase | H2O + N-Acetyl-D-glucosamine 6-phosphate <-> Acetate + D-Glucosamine phosphate | cytosol | 3.5.1.25 | 152332_._5_._peg_._2234 | -
D-Glucosamine 1-phosphate 1,6-phosphomutase | D-Glucosamine1-phosphate <-> D-Glucosamine phosphate | cytosol | 5.4.2.10 | 152332_._5_._peg_._347 | -
UDP-glucose 4,6-hydro-lyase (UDP-4-dehydro-6-deoxy-D-glucose-forming) | UDP-glucose <-> H2O + UDP-4-oxo-6-deoxy-D-glucose | cytosol | 4.2.1.76 | 152332_._5_._peg_._2508 or 152332_._5_._peg_._2533 or 152332_._5_._peg_._2534 | -
UDP-N-acetylmuramate:NADP+ oxidoreductase | NADP + UDP-MurNAc <-> NADPH + H+ + UDP-N-acetylglucosamine enolpyruvate | cytosol | 1.1.1.158, 1.3.1.98 | 152332_._5_._peg_._353 | -
Phosphoenolpyruvate:UDP-N-acetyl-D-glucosamine 1-carboxyvinyl-transferase | UDP-N-acetylglucosamine + Phosphoenolpyruvate <-> Phosphate + UDP-N-acetylglucosamine enolpyruvate | cytosol | 2.5.1.7 | 152332_._5_._peg_._1831 or 152332_._5_._peg_._2203 | -
Acetyl-CoA:D-glucosamine-1-phosphate N-acetyltransferase | Acetyl-CoA + D-Glucosamine1-phosphate -> CoA + H+ + N-Acetyl-D-glucosamine1-phosphate | cytosol | 2.3.1.157 | 152332_._5_._peg_._2194 and 152332_._5_._peg_._2194 | -
UTP:N-acetyl-alpha-D-glucosamine-1-phosphate uridylyltransferase | UTP + N-Acetyl-D-glucosamine1-phosphate <-> PPi + UDP-N-acetylglucosamine | cytosol | 2.7.7.23 | 152332_._5_._peg_._2194 and 152332_._5_._peg_._2194 | -
UDP-N-acetyl-D-glucosamine 2-epimerase | H2O + UDP-N-acetylglucosamine -> UDP + N-Acetyl-D-mannosamine | cytosol | 3.2.1.183, 5.1.3.14 | 152332_._5_._peg_._1460 | -
UDP-N-acetyl-D-glucosamine 4-epimerase | UDP-N-acetylglucosamine <-> UDP-N-acetyl-D-galactosamine | cytosol | 5.1.3.2, 5.1.3.7 | 152332_._5_._peg_._1002 | -
UDP-N-acetyl-D-glucosamine 2-epimerase | UDP-N-acetylglucosamine <-> UDP-N-acetyl-D-mannosamine | cytosol | 5.1.3.14 | 152332_._5_._peg_._1460 | -
ATP:D-galacturonate 1-phosphotransferase | ATP + D-Galacturonate <-> ADP + H+ + D-Galacturonate 1-phosphate | cytosol | 2.7.1.44 | 152332_._5_._peg_._1738 | -

Subsystem: Amino sugar and nucleotide sugar metabolism